H1-3
Organism: Homo sapiens
Evidence: text mining, prediction, high-throughput screens or automatic expansion of pathway diagrams; not curated as such by hand
Identifier: P16402
Protein name: Histone H1.3

Text-mined or predicted regulation:
1. CDK2 (Cyclin-dependent kinase 2) acts on H1-3 [NetworKIN; PMID 17570479]
2. PRKCB (Protein kinase C beta type) acts on H1-3 [NetworKIN; PMID 17570479]
3. RPS6KA3 (Ribosomal protein S6 kinase alpha-3) acts on H1-3 [NetworKIN; PMID 17570479]
4. Transcription factors without a cited paper, each regulates transcription of H1-3: BCL11A, BCL3, BCLAF1, GTF2B, KAT2A, POU2F2, TAF7, TBP [ENCODE-proximal]; CEBPB, CTCF, EP300, FOSL2, FOXA1, FOXA2, HDAC2, HNF4A, HNF4G, JUN, MAFF, MAFK, RAD21, REST, RXRA, SP1, SRF, TCF4, USF1 [ENCODE-distal]; E2F4, TAL1 [PAZAR, DoRothEA confidence D]; ETS1 [ENCODE-proximal, PAZAR, DoRothEA confidence D]; JUND [ENCODE-distal, ENCODE-proximal]
5. Phosphorylation at Ser103 by PRKCB [KEA; PMID 17570479]